Glycine and Serine Metabolism in Neiella marina J221
Subsystem of EMBL GEMs Neiella marina J221, a genome-scale metabolic model of Neiella marina J221. It holds 9 reactions and 14 genes.
The model file names no subsystems; reactions are grouped by the subsystem or pathway that their identifiers have in BiGG, VMH, KEGG or MetaCyc, so a group may be only a fragment of its pathway.

1. D-serine dehydrogenase
   NADP+ + D-Serine <-> 2-Aminomalonate semialdehyde + H+ + NADPH  (cytosol)
   Genes: WP_087507263.1

2. L-serine dehydrogenase, EC 1.1.1.276
   NADP+ + L-Serine <-> 2-Aminomalonate semialdehyde + H+ + NADPH  (cytosol)
   Genes: WP_087505827.1 or WP_087507263.1

3. Phosphoglycerate dehydrogenase, EC 1.1.1.95
   3-Phospho-D-glycerate + NAD+ -> 3-Phosphohydroxypyruvate + H+ + NADH  (cytosol)
   Genes: WP_087504423.1 or WP_087504702.1 or WP_087505049.1

4. Phosphoserine transaminase, EC 2.6.1.52
   3-Phosphohydroxypyruvate + L-Glutamate -> 2-Oxoglutarate + O-Phospho-L-serine  (cytosol)
   Genes: WP_087504422.1 or WP_087505201.1

5. Phosphoserine phosphatase (L-serine), EC 3.1.3.3
   H2O + O-Phospho-L-serine -> Phosphate + L-Serine  (cytosol)
   Genes: WP_087504654.1 or WP_087507433.1

6. Glycine hydroxymethyltransferase, reversible, EC 2.1.2.1
   L-Serine + 5,6,7,8-Tetrahydrofolate <-> Glycine + H2O + 5,10-Methylenetetrahydrofolate  (cytosol)
   Genes: WP_087505142.1

7. Glycine C-acetyltransferase, EC 2.3.1.37
   Acetyl-CoA + Glycine <-> L-2-Amino-3-oxobutanoate + CoA  (cytosol)
   Genes: WP_087507662.1

8. L-serine deaminase, EC 4.3.1.19
   L-Serine -> Ammonium + Pyruvate  (cytosol)
   Genes: WP_087504257.1 or WP_087505165.1

9. L-threonine dehydrogenase, EC 1.1.1.103
   NAD+ + L-Threonine -> L-2-Amino-3-oxobutanoate + H+ + NADH  (cytosol)
   Genes: WP_087507677.1

Genes: WP_087507263.1, WP_087505142.1, WP_087507662.1, WP_087505827.1, WP_087504423.1, WP_087504702.1, WP_087505049.1, WP_087504422.1, WP_087505201.1, WP_087504654.1, WP_087507433.1, WP_087504257.1, WP_087505165.1, WP_087507677.1